2599927.4 (emmamglass/ProbioticsAndWomensHealth): Exchange and demand reactions
Organism: Francisella salimarina
54 reactions.

Boundary reactions, extracellular, both ways: Co2+; Thyminose; Adenosine; L-Cysteine; Folate; Phosphate; Fe2+; Thiamin; Oxaloacetate; PAN; Ca2+; Deoxycytidine; L-Valine; K+; 3-Oxalomalate; BIOT; Cl-; L-Tyrosine; Pyridoxol; L-Phenylalanine; Riboflavin; Tetrathionate; Citrate; L-Methionine; Mn2+; Nicotinamide; L-Proline; L-Tryptophan; Nitrate; Na+; L-Leucine; Mg; Trithionate; H2O; H+; Sulfite; D-fructose-6-phosphate; Nitrite; Menaquinol 8; methymenaquinol 7; L-Alanine; L-Arginine; L-Asparagine; L-Aspartate; L-Glutamine; L-Glutamate; Glycine; L-Histidine; L-Isoleucine; L-Lysine; L-Serine; L-Threonine; D-Glucose.
Boundary reactions, cytosol, leaves the system: Biomass.